# Caprolactam degradation - Roseitalea porphyridii
KEGG pathway rpod00930
Organism: Roseitalea porphyridii (Prokaryotes > Bacteria > Alphaproteobacteria > Roseitalea)
Genes are placed on KEGG's reference pathway by orthology. The organism may not use every step.
Class: Metabolism > Xenobiotics biodegradation and metabolism

[Reactions]
  5-Carboxy-2-pentenoyl-CoA => (3S)-3-Hydroxyadipyl-CoA. 5-Carboxy-2-pentenoyl-CoA + H2O <=> (3S)-3-Hydroxyadipyl-CoA (R06942, EC 4.2.1.17). Catalysed by enoyl-CoA hydratase: E0E05_03235; 3-hydroxyacyl-CoA dehydrogenase / enoyl-CoA hydratase / 3-hydroxybutyryl-CoA epimerase: E0E05_01860.
  (3S)-3-Hydroxyadipyl-CoA => 3-Oxoadipyl-CoA. (3S)-3-Hydroxyadipyl-CoA + NAD+ <=> 3-Oxoadipyl-CoA + NADH + H+ (R06941, EC 1.1.1.35). Catalysed by 3-hydroxyacyl-CoA dehydrogenase / enoyl-CoA hydratase / 3-hydroxybutyryl-CoA epimerase: E0E05_01860.
